Aminoacyl-tRNA synthetases in Kribbella flavida DSM 17836

Genome GCF_000024345.1 (Actinomycetota); 24 of 26 orthologous groups present.

- AlaS, Alanyl-tRNA synthetase (COG0013; EC 6.1.1.7): KFLA_RS13880 (WP_012920425.1, 387 aa), KFLA_RS21700 (WP_012921960.1, 889 aa)
- AsnS, Aspartyl/asparaginyl-tRNA synthetase (COG0017; EC 6.1.1.22): KFLA_RS25885 (WP_012922790.1, 429 aa)
- ArgS, Arginyl-tRNA synthetase (COG0018; EC 6.1.1.19): KFLA_RS02720 (WP_012918222.1, 562 aa), KFLA_RS25120 (WP_012922638.1, 552 aa)
- AspS, Aspartyl-tRNA synthetase (COG0173; EC 6.1.1.12): KFLA_RS21790 (WP_012921977.1, 596 aa)
- CysS, Cysteinyl-tRNA synthetase (COG0215; EC 6.1.1.16): KFLA_RS05095 (WP_012918696.1, 480 aa), KFLA_RS18895 (WP_012921413.1, 406 aa)
- GatA, Asp-tRNAAsn/Glu-tRNAGln amidotransferase A subunit or related amidase (COG0154; EC 6.3.5.7): KFLA_RS06005 (WP_012918876.1, 477 aa), KFLA_RS07265 (WP_237706745.1, 503 aa), KFLA_RS20050 (WP_012921640.1, 477 aa), KFLA_RS23035 (WP_012922224.1, 461 aa), KFLA_RS24290 (WP_012922470.1, 501 aa), KFLA_RS35040 (WP_012924591.1, 420 aa)
- GatB, Asp-tRNAAsn/Glu-tRNAGln amidotransferase B subunit (COG0064): KFLA_RS24285 (WP_012922469.1, 498 aa)
- GatC, Asp-tRNAAsn/Glu-tRNAGln amidotransferase C subunit (COG0721): KFLA_RS24295 (WP_012922471.1, 99 aa)
- GlyS, Glycyl-tRNA synthetase beta subunit (COG0751; EC 6.1.1.14): KFLA_RS28905 (WP_041290602.1, 993 aa)
- GlyQ, Glycyl-tRNA synthetase alpha subunit (COG0752; EC 6.1.1.14): KFLA_RS28905 (WP_041290602.1, 993 aa)
- GRS1, Glycyl-tRNA synthetase (COG0423; EC 6.1.1.14): KFLA_RS12260 (WP_202797116.1, 459 aa)
- HisS, Histidyl-tRNA synthetase (COG0124; EC 6.1.1.21): KFLA_RS21795 (WP_012921978.1, 445 aa)
- IleS, Isoleucyl-tRNA synthetase (COG0060; EC 6.1.1.5): KFLA_RS14340 (WP_012920516.1, 1049 aa)
- LeuS, Leucyl-tRNA synthetase (COG0495; EC 6.1.1.4): KFLA_RS11725 (WP_012920001.1, 828 aa)
- LysU, Lysyl-tRNA synthetase (class II) (COG1190; EC 6.1.1.6): KFLA_RS31980 (WP_012923987.1, 506 aa), KFLA_RS32445 (WP_012924081.1, 1117 aa)
- MetG, Methionyl-tRNA synthetase (COG0143; EC 6.1.1.10): KFLA_RS14530 (WP_012920554.1, 501 aa), KFLA_RS28440 (WP_012923291.1, 585 aa), KFLA_RS28445 (WP_012923292.1, 523 aa)
- PheS, Phenylalanyl-tRNA synthetase alpha subunit (COG0016; EC 6.1.1.20): KFLA_RS27015 (WP_012923013.1, 369 aa), KFLA_RS30610 (WP_012923722.1, 372 aa)
- PheT, Phenylalanyl-tRNA synthetase beta subunit (COG0072; EC 6.1.1.20): KFLA_RS27010 (WP_012923012.1, 877 aa)
- ProS, Prolyl-tRNA synthetase (COG0442; EC 6.1.1.15): KFLA_RS15000 (WP_012920649.1, 587 aa)
- SerS, Seryl-tRNA synthetase (COG0172; EC 6.1.1.11): KFLA_RS01000 (WP_012917887.1, 424 aa)
- TrpS, Tryptophanyl-tRNA synthetase (COG0180; EC 6.1.1.2): KFLA_RS31760 (WP_012923944.1, 328 aa), KFLA_RS34715 (WP_012924526.1, 340 aa)
- TyrS, Tyrosyl-tRNA synthetase (COG0162; EC 6.1.1.1): KFLA_RS09325 (WP_012919536.1, 400 aa), KFLA_RS26915 (WP_012922993.1, 433 aa)
- ThrS, Threonyl-tRNA synthetase (COG0441; EC 6.1.1.3): KFLA_RS16700 (WP_012920978.1, 673 aa), KFLA_RS16855 (WP_012921009.1, 417 aa)
- ValS, Valyl-tRNA synthetase (COG0525; EC 6.1.1.9): KFLA_RS11320 (WP_012919922.1, 852 aa)
Not found in this genome: LysS (COG1384), SepRS (COG2024)
